Histidine biosynthesis in Jeotgalibacillus malaysiensis

Genome GCF_000818095.1 (Bacilli); 10 of 11 orthologous groups present.

- PrsA, Phosphoribosylpyrophosphate synthetase (COG0462; EC 2.7.6.1): JMA_RS00335 (WP_039806159.1, 319 aa), JMA_RS19845 (WP_040109269.1, 275 aa)
  D-ribose 5-phosphate + ATP = 5-phospho-alpha-D-ribose 1-diphosphate + AMP + H(+)
- HisG, ATP phosphoribosyltransferase (COG0040; EC 2.4.2.17): JMA_RS13585 (WP_039811006.1, 208 aa)
  1-(5-phospho-beta-D-ribosyl)-ATP + diphosphate = 5-phospho-alpha-D-ribose 1-diphosphate + ATP
- HisI2, Phosphoribosyl-ATP pyrophosphohydrolase (COG0140; EC 3.6.1.31): JMA_RS13555 (WP_039813790.1, 208 aa)
  1-(5-phospho-beta-D-ribosyl)-ATP + H2O = 1-(5-phospho-beta-D-ribosyl)-5'-AMP + diphosphate + H(+)
- HisI1, Phosphoribosyl-AMP cyclohydrolase (COG0139; EC 3.5.4.19): JMA_RS13555 (WP_039813790.1, 208 aa)
  1-(5-phospho-beta-D-ribosyl)-5'-AMP + H2O = 1-(5-phospho-beta-D-ribosyl)-5-[(5-phospho-beta-D-ribosylamino)methylideneamino]imidazole-4-carboxamide
- HisA, Phosphoribosylformimino-5-aminoimidazole carboxamide ribonucleotide (ProFAR) isomerase (COG0106; EC 5.3.1.16): JMA_RS13565 (WP_039810997.1, 242 aa)
  1-(5-phospho-beta-D-ribosyl)-5-[(5-phospho-beta-D-ribosylamino)methylideneamino]imidazole-4-carboxamide = 5-[(5-phospho-1-deoxy-D-ribulos-1-ylimino)methylamino]-1-(5-phospho-beta-D-ribosyl)imidazole-4-carboxamide
- HisF, Imidazole glycerol-phosphate, synthase subunit (COG0107; EC 4.3.2.10): JMA_RS13560 (WP_039810995.1, 252 aa)
  5-[(5-phospho-1-deoxy-D-ribulos-1-ylimino)methylamino]-1-(5-phospho-beta-D-ribosyl)imidazole-4-carboxamide + L-glutamine = D-erythro-1-(imidazol-4-yl)glycerol 3-phosphate + 5-amino-1-(5-phospho-beta-D-ribosyl)imidazole-4-carboxamide + L-glutamate + H(+)
- HisH, Imidazole glycerol-phosphate synthase, glutamine amidotransferase subunit (COG0118; EC 4.3.2.10): JMA_RS23430 (WP_039810999.1, 211 aa)
  5-[(5-phospho-1-deoxy-D-ribulos-1-ylimino)methylamino]-1-(5-phospho-beta-D-ribosyl)imidazole-4-carboxamide + L-glutamine = D-erythro-1-(imidazol-4-yl)glycerol 3-phosphate + 5-amino-1-(5-phospho-beta-D-ribosyl)imidazole-4-carboxamide + L-glutamate + H(+)
- HisB2, Imidazole glycerol-phosphate dehydratase (COG0131; EC 4.2.1.19): JMA_RS23435 (WP_039811001.1, 196 aa)
  D-erythro-1-(imidazol-4-yl)glycerol 3-phosphate = 3-(imidazol-4-yl)-2-oxopropyl phosphate + H2O
- HIS2, Histidinol phosphatase, PHP family (COG1387; EC 3.1.3.15): JMA_RS11675 (WP_039810229.1, 570 aa), JMA_RS12030 (WP_039813671.1, 266 aa)
  L-histidinol phosphate + H2O = L-histidinol + phosphate
- HisD, Histidinol dehydrogenase (COG0141; EC 1.1.1.23): JMA_RS13580 (WP_039811003.1, 422 aa)
  L-histidinol + 2 NAD(+) + H2O = L-histidine + 2 NADH + 3 H(+)
Not found in this genome: HisB1/GmhB (COG0241)
